One subsystem of EMBL GEMs Flexithrix dorotheae DSM 6795, a genome-scale metabolic model of Flexithrix dorotheae DSM 6795: 6 reactions and 9 genes.
The model file names no subsystems; reactions are grouped by the subsystem or pathway that their identifiers have in BiGG, VMH, KEGG or MetaCyc, so a group may be only a fragment of its pathway.

reaction | equation | compartment | EC | gene rule | PMID
Glutaminase | L-Glutamine + H2O => L-Glutamate + Ammonium | periplasm | 6.3.5.5 | WP_020533872.1 | -
Glutamine synthetase | ATP + L-Glutamate + Ammonium => ADP + L-Glutamine + H+ + Phosphate | cytosol | 6.3.1.2 | WP_020527122.1 or WP_020527539.1 | -
Glutaminase | L-Glutamine + H2O => L-Glutamate + Ammonium | cytosol | 6.3.5.5 | WP_020530524.1 | -
Glutamate dehydrogenase  NAD | L-Glutamate + H2O + NAD+ => 2-Oxoglutarate + H+ + NADH + Ammonium | cytosol | 1.4.1.4 | WP_020526281.1 or WP_020532086.1 | -
Glutamate dehydrogenase (NADP) | L-Glutamate + H2O + NADP+ <=> 2-Oxoglutarate + H+ + NADPH + Ammonium | cytosol | 1.4.1.4 | WP_020526281.1 or WP_020526739.1 | -
Glutamate synthase (NADPH) | 2-Oxoglutarate + L-Glutamine + H+ + NADPH => 2 L-Glutamate + NADP+ | cytosol | 1.4.1.13 | WP_020528398.1 and WP_020528399.1 | -

Genes: WP_020527122.1, WP_020527539.1, WP_020526281.1, WP_020532086.1, WP_020526739.1, WP_020530524.1, WP_020533872.1, WP_020528398.1, WP_020528399.1

Subsystem: Glutamate metabolism